Pathway: Mismatch repair - Paludisphaera borealis
KEGG pathway pbor03430
Organism: Paludisphaera borealis (Prokaryotes > Bacteria > Planctomycetota > Paludisphaera)
Derived from the reference map by orthology, which does not show that the pathway is active here.
Class: Genetic Information Processing > Replication and repair

DNA mismatch repair (MMR) is a highly conserved biological pathway that plays a key role in maintaining genomic stability. MMR corrects DNA mismatches generated during DNA replication, thereby preventing mutations from becoming permanent in dividing cells. MMR also suppresses homologous recombination and was recently shown to play a role in DNA damage signaling. Defects in MMR are associated with genome-wide instability, predisposition to certain types of cancer including HNPCC, resistance to certain chemotherapeutic agents, and abnormalities in meiosis and sterility in mammalian systems. The Escherichia coli MMR pathway has been extensively studied and is well characterized. In E. coli, the mismatch-activated MutS-MutL-ATP complex licenses MutH to incise the nearest unmethylated GATC sequence. UvrD and an exonuclease generate a gap. This gap is filled by pol III and DNA ligase. The GATC sites are then methylated by Dam. Several human MMR proteins have been identified based on their homology to E. coli MMR proteins. These include human homologs of MutS and MutL. Although E. coli MutS and MutL proteins are homodimers, human MutS and MutL homologs are heterodimers. The role of hemimethylated dGATC sites as a signal for strand discrimination is not conserved from E. coli to human. Human MMR is presumed to be nick-directed in vivo, and is thought to discriminate daughter and template strands using a strand-specific nick.

Genes:
* mutS (BSF38_04982): DNA mismatch repair protein MutS [K03555]
* mutS2_2 (BSF38_04643): Endonuclease MutS2 [K07456]
* mutL (BSF38_04894): DNA mismatch repair protein MutL [K03572]
* pcrA_1 (BSF38_00794): ATP-dependent DNA helicase PcrA [K03657; EC 5.6.2.4]
* pcrA_2 (BSF38_05233): ATP-dependent DNA helicase PcrA [K03657; EC 5.6.2.4]
* xseA (BSF38_03635): Exodeoxyribonuclease 7 large subunit [K03601; EC 3.1.11.6]
* xseB (BSF38_03631): Exodeoxyribonuclease 7 small subunit [K03602; EC 3.1.11.6]
* recJ (BSF38_01765): Single-stranded-DNA-specific exonuclease RecJ [K07462; EC 3.1.-.-]
* ssb (BSF38_02350): Single-stranded DNA-binding protein [K03111]
* dnaE (BSF38_02489): DNA polymerase III subunit alpha [K02337; EC 2.7.7.7]
* dnaN (BSF38_03294): DNA polymerase III subunit beta [K02338; EC 2.7.7.7]
* dnaX_2 (BSF38_02677): DNA polymerase III subunit tau [K02343; EC 2.7.7.7]
* BSF38_04386: hypothetical protein [K02340; EC 2.7.7.7]
* dnaX_1 (BSF38_01664): DNA polymerase III subunit tau [K02341; EC 2.7.7.7]
* polC_1 (BSF38_01336): DNA polymerase III PolC-type [K02342; EC 2.7.7.7]
* ligA (BSF38_00435): DNA ligase [K01972; EC 6.5.1.2]
* BSF38_04943: hypothetical protein [K06223; EC 2.1.1.72]
